Organism: Triticum turgidum
Source: MapMan bin assignment (PLAZA 5.0)

Genes assigned to this bin (4):
TRITD3Av1G090620 TRITD3Bv1G092970 TRITD5Av1G105500 TRITD5Bv1G086350

MapMan bin: Amino acid metabolism > degradation > branched-chain amino acid > leucine > hydroxymethylglutaryl-CoA lyase
Identifier: 4.2.7.5.2
Parent bin: Amino acid metabolism > degradation > branched-chain amino acid > leucine
